One subsystem of Path2Models BMID000000141163, a genome-scale metabolic model of Serratia plymuthica (strain AS9): 6 reactions and 4 genes.
The model assigns no subsystems; reactions are grouped by the KEGG pathway of their KEGG reaction, so a group may be only a fragment of its pathway. Arrows are two-way because the pipeline did not curate directions.

reaction | equation | compartment | EC | gene rule | PMID
acetaldehyde:NAD+ oxidoreductase (CoA-acetylating) | H(+) + NADH(2-) + acetyl-CoA(4-) ⇌ CoA + acetaldehyde + NAD(+) | intracellular | 1.2.1.10 | adhE | -
biphenyl,NADH2:oxygen oxidoreductase (2,3-hydroxylating) | H(+) + NADH(2-) + biphenyl + dioxygen ⇌ (1S,2R)-3-phenylcyclohexa-3,5-diene-1,2-diol + NAD(+) | intracellular | 1.14.12.18 | SERAS9_RS20860 | -
biphenyl,NADH:oxygen oxidoreductase (2,3-hydroxylating) | H(+) + biphenyl + dioxygen + NADPH ⇌ (1S,2R)-3-phenylcyclohexa-3,5-diene-1,2-diol + NADP(+) | intracellular | 1.14.12.18 | SERAS9_RS20860 | -
R05262 | H(+) + dioxygen + NADPH + 4-chlorobiphenyl ⇌ NADP(+) + (1S,2R)-3-(4-chlorophenyl)cyclohexa-3,5-diene-1,2-diol | intracellular | 1.14.12.18 | SERAS9_RS20860 | -
biphenyl,NADH:oxygen oxidoreductase (2,3-hydroxylating) | H(+) + NADH(2-) + dioxygen + 4-chlorobiphenyl ⇌ (1S,2R)-3-(4-chlorophenyl)cyclohexa-3,5-diene-1,2-diol + NAD(+) | intracellular | 1.14.12.18 | SERAS9_RS20860 | -
R03966 | (3E)-2-oxohex-3-enedioate ⇌ (3E)-2-oxohex-3-enedioate | intracellular | 5.3.2.-, 5.3.2.6 | SERAS9_RS16145 or SERAS9_RS24200 | -

Genes: SERAS9_RS16145, SERAS9_RS24200, adhE, SERAS9_RS20860

Subsystem: Dioxin degradation